Chorismate biosynthesis in Gluconobacter oxydans 621H

Class: Metabolic intermediate biosynthesis. Proteins placed by automatic annotation (unreviewed entries).

Sub-pathway: chorismate from D-erythrose 4-phosphate and phosphoenolpyruvate
Step 2 of 7: 3-dehydroquinate synthase (EC 4.2.3.4); shikimate kinase (EC 2.7.1.71). Genes: aroK (GOX1788, Q5FQ19)
  7-phospho-2-dehydro-3-deoxy-D-arabino-heptonate = 3-dehydroquinate + phosphate [RHEA:21968]
  shikimate + ATP = 3-phosphoshikimate + ADP + H(+) [RHEA:13121]
Step 3 of 7: 3-dehydroquinate dehydratase (EC 4.2.1.10). Genes: aroQ (GOX0437, Q5FTS6)
  3-dehydroquinate = 3-dehydroshikimate + H2O [RHEA:21096]
Step 4 of 7: shikimate dehydrogenase (NADP(+)) (EC 1.1.1.25). Genes: GOX0859 (Q5FSL3)
  shikimate + NADP(+) = 3-dehydroshikimate + NADPH + H(+) [RHEA:17737]
